Organism: Berryella intestinalis 68-1-3, genome GCF_000814825.1 (Actinomycetota); 5 of 11 orthologous groups of one pathway present.

- SsnA, Cytosine deaminase (COG0402; EC 3.5.4.1): JI75_RS02105 (WP_039688370.1, 451 aa)
- Upp, Uracil phosphoribosyltransferase (COG0035; EC 2.4.2.9): JI75_RS01225 (WP_039688118.1, 216 aa)
- PyrR, Uracil phosphoribosyltransferase (COG2065; EC 2.4.2.9): JI75_RS03775 (WP_039688872.1, 200 aa)
- NrdB, Ribonucleotide reductase beta subunit (COG0208; EC 1.17.4.1): JI75_RS00555 (WP_039690186.1, 352 aa)
- NrdA, Ribonucleotide reductase alpha subunit (COG0209; EC 1.17.4.1): JI75_RS00550 (WP_039687968.1, 839 aa)
Not found in this genome: Cdd (COG0295), Udk (COG0572), DeoA (COG0213), Tdk (COG1435), Udp (COG2820), URH1 (COG1957)

Pathway or system: Pyrimidine salvage.
